Lipid metabolism > glycerolipid metabolism > phosphatidylethanolamine biosynthesis > mitochondrial phosphatidylserine decarboxylation pathway > phosphatidylserine decarboxylase
Marchantia polymorpha, MapMan bin assignment (MapMan store resource 538)

Identifier: 5.2.4.3.3
Parent bin: Lipid metabolism > glycerolipid metabolism > phosphatidylethanolamine biosynthesis > mitochondrial phosphatidylserine decarboxylation pathway

Genes assigned to this bin (1):
- mapoly0144s0014
